apigeninidin 5-O-glucoside biosynthesis

Organism: Camellia sinensis
Source: TeaCyc enzyme list, placed on PMN pathways by enzyme name (computationally predicted pathway/genome database)

Identifier: PWY-7253
Pathway class: Anthocyanin Biosynthesis
Linked pathways: (2S)-naringenin -> luteolin biosynthesis
Expected taxonomic range: Viridiplantae
Expected taxonomic range: Viridiplantae
References: PMID 11402179, 15944692, 16832053, 12667486, 20458497

Summary (from the reference record of this pathway):
Anthocyanins can be divided in two groups, the common 3-hydroxyanthocyanins which bear a hydroxyl group at the 3-position of the C-ring and the rare 3-deoxyanthocyanidins which are lacking this hydroxyl group. 3-Deoxyanthocyanidins are found mostly in mosses and ferns and have been reported in higher plants especially in the New World angiosperm families Gesneriaceae and Bignoniaceae and some members of the Poaceae such as maize, sorghum and sugarcane. In the highly developed Gesneriaceae species the 3-deoxyanthocyanidins are mostly involved in providing orange-red to scarlet flower colors which have been discussed as attractants for bird pollinators. In addition, they are known to be induced as phytoalexins in response to pathogenic attacks in apple and sorghum [PMID 12667486]. The occurrence of the 3-deoxyanthocyanidins apigeninidin (this pathway) and luteolinidin has been reported from petals of Sinningia cardinalis and silk tissue of maize. Both 3-deoxyanthocyanidins are precursors to the corresponding 5-O-glucosides, i.e. apigeninidin 5-O-glucoside (this pathway) and luteolinidin 5-O-glucoside (see luteolinidin 5-O-glucoside biosynthesis) and the polymerized phlobaphenes in maize [PMID 11402179]. The first committed step of the pathway is the reduction of the respective flavanones forming flavan 4-ols. The structures of the flavan 4-ols have been questioned and a retrodihydrochalcone structure (2,4,4',6-tetrahydroxydihydrochalcone) proposed instead. However, further research is needed to address this question in more detail. Naringenin is the flavanone that starts the apigeninidin 5-O-glucoside biosynthesis. The flavanone 4-reductase catalyzing this reaction has been purified and characterized from Sinningia and maize. It could be demonstrated that the enzyme had a dual activity as it also accepted dihydroflavonols, hence acted as dihydroflavonol 4-reductase (DFR)/flavanone 4-reductase (FNR). The formation of 3-deoxyanthocyanins is influenced by the activity of the flavonoid 3-hydroxylase (F3H), an enzyme involved in the formation of 3-hydroxyanthocyanins, which also competes for the available flavanones. Is the F3H inhibited, e.g in prohexadione-calcium treated Malus [PMID 12667486] or naturally absent or suppressed in certain genotypes the flavanone 4-reductase directs the substrate flow towards the 3-deoxyanthocyanin biosynthesis as no flavan-3,4-diols are available for the dihydroflavonol 4-reductase to act on. The specific anthocyanidin synthase activity which converts the flavanones (here apiforol) to the 3-deoxyanthocyanidins, i.e. apigeninidin has been shown to be expressed in petals of Sinningia but has not yet been purified and characterized. The final step in the pathway is the formation of the 5-O-glucosides which is catalyzed by the 3-deoxyanthocyanin 5-Oglucosyltransferase. This enzyme has been identified and biochemically characterized in petals of Sinningia cardinalis and shown to be very specific for the 3-deoxyanthocyanidins luteolinidin and apigeninidin (this pathway) because it did not accept any other flavonoid substrates (flavonols, flavones, flavanones, 3-hydroxyanthocyanidins) [PMID 20458497]. It has been classified as an UGT88 enzyme, a phylogenetic clade which involves anthocyanidin 5,3-O-glycosyltransferase (see rose anthocyanin biosynthesis I (via cyanidin 5-O-β-D-glucoside)) [PMID 15944692] and chalcone 4'-O-glucosyltransferase (see aurone biosynthesis) [PMID 16832053].

Steps:
1. (2S)-naringenin + NADPH + H+ => apiforol + NADP+ (EC 1.1.1.234; RXN-14425)
   no enzyme is linked to this step in the database
2. apiforol + 2-oxoglutarate + dioxygen => apigeninidin + succinate + CO2 + 2 H2O (EC 1.14.20.-; RXN-14426)
   no enzyme is linked to this step in the database
3. UDP-α-D-glucose + apigeninidin => apigeninidin 5-O-glucoside + UDP + H+ (EC 2.4.1.-; RXN-14427)
   enzyme: apigeninidin 5-O-glucosyltransferase, encoded by CSS0022198, CSS0004506, CSS0011112, CSS0044620, CSS0048859

Genes (5): CSS0022198, CSS0004506, CSS0011112, CSS0044620, CSS0048859
